CDP-diacylglycerol biosynthesis in Butyricimonas faecalis

Class: Phospholipid metabolism. Proteins placed by automatic annotation (unreviewed entries).

Sub-pathway: CDP-diacylglycerol from sn-glycerol 3-phosphate
Step 3 of 3: phosphatidate cytidylyltransferase (EC 2.7.7.41). Genes: D8S85_06550 (A0A3Q9IRF3)
  a 1,2-diacyl-sn-glycero-3-phosphate + CTP + H(+) = a CDP-1,2-diacyl-sn-glycerol + diphosphate [RHEA:16229]
